A KEGG organism pathway
Organism: Solitalea lacus (Prokaryotes > Bacteria > Bacteroidota > Solitalea)
Derived from the reference map by orthology, which does not show that the pathway is active here.

[Reaction sequence 1]
1) L-Ornithine <=> L-Glutamate 5-semialdehyde. L-Ornithine + 2-Oxoglutarate <=> L-Glutamate 5-semialdehyde + L-Glutamate (R00667, EC 2.6.1.13). Catalysed by ornithine--oxo-acid transaminase: rocD (L2B55_04090).
2) L-Glutamate 5-semialdehyde <=> (S)-1-Pyrroline-5-carboxylate. L-Glutamate 5-semialdehyde <=> (S)-1-Pyrroline-5-carboxylate + H2O (R03314). Non-enzymatic.
3) (S)-1-Pyrroline-5-carboxylate <=> L-Proline. L-Proline + NAD+ <=> (S)-1-Pyrroline-5-carboxylate + NADH + H+ (R01248, EC 1.5.1.2). Catalysed by pyrroline-5-carboxylate reductase: proC (L2B55_00305). Alternatively: L-Proline + NADP+ <=> (S)-1-Pyrroline-5-carboxylate + NADPH + H+ (R01251, EC 1.5.1.2). Catalysed by pyrroline-5-carboxylate reductase: proC.
4) L-Proline => (S)-1-Pyrroline-5-carboxylate. L-Proline + Quinone <=> (S)-1-Pyrroline-5-carboxylate + Hydroquinone (R01253, EC 1.5.5.2). Catalysed by proline dehydrogenase: L2B55_14030.

[Reaction sequence 2 (genes listed for only part of it)]
1) L-Arginine => Agmatine. L-Arginine <=> Agmatine + CO2 (R00566, EC 4.1.1.19). Catalysed by arginine decarboxylase: L2B55_09715.
2) Agmatine => Putrescine. Reaction R01157. No gene is listed for this step.
3) New starting compound: S-Adenosyl-L-methionine => S-Adenosylmethioninamine. S-Adenosyl-L-methionine + H+ <=> S-Adenosylmethioninamine + CO2 (R00178, EC 4.1.1.50). Catalysed by S-adenosylmethionine decarboxylase: L2B55_13185.
4) S-Adenosylmethioninamine + Putrescine => Spermidine. S-Adenosylmethioninamine + Putrescine <=> 5'-Methylthioadenosine + Spermidine (R01920, EC 2.5.1.16). Catalysed by spermidine synthase: L2B55_13205.

[Further reactions]
* N4-Acetylaminobutanal => 4-Acetamidobutanoate. N4-Acetylaminobutanal + NAD+ + H2O <=> 4-Acetamidobutanoate + NADH + H+ (R05050, EC 1.2.1.3). Catalysed by aldehyde dehydrogenase (NAD+): L2B55_06665.
* L-Glutamate 5-semialdehyde => L-Glutamate. L-Glutamate 5-semialdehyde + NADP+ + H2O <=> L-Glutamate + NADPH + H+ (R13148, EC 1.2.1.88). Catalysed by 1-pyrroline-5-carboxylate dehydrogenase: pruA (L2B55_16200).
* Agmatine => N-Carbamoylputrescine. Agmatine + H2O <=> N-Carbamoylputrescine + Ammonia (R01416, EC 3.5.3.12). Catalysed by agmatine deiminase: L2B55_07005.
* N-Carbamoylputrescine => Putrescine. N-Carbamoylputrescine + H2O <=> Putrescine + CO2 + Ammonia (R01152, EC 3.5.1.53). Catalysed by N-carbamoylputrescine amidase: L2B55_07000.
* 4-Aminobutyraldehyde => 4-Aminobutanoate. 4-Aminobutyraldehyde + NADP+ + H2O <=> 4-Aminobutanoate + NADPH + H+ (R01986, EC 1.2.1.3). Catalysed by aldehyde dehydrogenase (NAD+): L2B55_06665.
* 4-Aminobutyraldehyde => 4-Aminobutanoate. 4-Aminobutyraldehyde + NAD+ + H2O <=> 4-Aminobutanoate + NADH + H+ (R02549, EC 1.2.1.3). Catalysed by aldehyde dehydrogenase (NAD+): L2B55_06665.
* L-Glutamate 5-semialdehyde => L-Glutamate. L-Glutamate 5-semialdehyde + NAD+ + H2O <=> L-Glutamate + NADH + H+ (R00245, EC 1.2.1.88). Catalysed by 1-pyrroline-5-carboxylate dehydrogenase: pruA.
* (S)-1-Pyrroline-5-carboxylate => L-Glutamate. (S)-1-Pyrroline-5-carboxylate + NAD+ + 2 H2O <=> L-Glutamate + NADH + H+ (R00707, EC 1.2.1.88). Catalysed by 1-pyrroline-5-carboxylate dehydrogenase: pruA.
* L-1-Pyrroline-3-hydroxy-5-carboxylate => Hydroxyproline. Hydroxyproline + NAD+ <=> L-1-Pyrroline-3-hydroxy-5-carboxylate + NADH + H+ (R03291, EC 1.5.1.2). Catalysed by pyrroline-5-carboxylate reductase: proC.
* L-1-Pyrroline-3-hydroxy-5-carboxylate => Hydroxyproline. Hydroxyproline + NADP+ <=> L-1-Pyrroline-3-hydroxy-5-carboxylate + NADPH + H+ (R03293, EC 1.5.1.2). Catalysed by pyrroline-5-carboxylate reductase: proC.
* L-4-Hydroxyglutamate semialdehyde => L-erythro-4-Hydroxyglutamate. L-erythro-4-Hydroxyglutamate + NADH + H+ <=> L-4-Hydroxyglutamate semialdehyde + NAD+ + H2O (R05051, EC 1.2.1.88). Catalysed by 1-pyrroline-5-carboxylate dehydrogenase: pruA.
* L-erythro-4-Hydroxyglutamate => (4R)-4-Hydroxy-2-oxoglutarate. L-erythro-4-Hydroxyglutamate + 2-Oxoglutarate <=> (4R)-4-Hydroxy-2-oxoglutarate + L-Glutamate (R05052, EC 2.6.1.1). Catalysed by aspartate aminotransferase: L2B55_11145, L2B55_14165, L2B55_18410.
* L-1-Pyrroline-3-hydroxy-5-carboxylate => L-erythro-4-Hydroxyglutamate. L-1-Pyrroline-3-hydroxy-5-carboxylate + NAD+ + 2 H2O <=> L-erythro-4-Hydroxyglutamate + NADH + H+ (R04444, EC 1.2.1.88). Catalysed by 1-pyrroline-5-carboxylate dehydrogenase: pruA.
* L-1-Pyrroline-3-hydroxy-5-carboxylate => L-erythro-4-Hydroxyglutamate. L-1-Pyrroline-3-hydroxy-5-carboxylate + NADP+ + 2 H2O <=> L-erythro-4-Hydroxyglutamate + NADPH + H+ (R04445, EC 1.2.1.88). Catalysed by 1-pyrroline-5-carboxylate dehydrogenase: pruA.
* L-Proline <=> D-Proline (R01255, EC 5.1.1.4). Catalysed by proline racemase: L2B55_08375.
* Peptide => L-Proline. Peptide + H2O <=> L-Proline + Peptide (R00135, EC 3.4.11.5). Catalysed by proline iminopeptidase: L2B55_13300.

This pathway is Arginine and proline metabolism - Solitalea lacus.
KEGG pathway slas00330
Class: Metabolism > Amino acid metabolism

[Modules complete in this genome]
* Proline degradation, proline => glutamate (M00970)
* Proline metabolism (M00972)
